MapMan bin: Vesicle trafficking > Golgi-ER retrograde trafficking > vesicle tethering > COG tethering complex > component COG5
Species: Chlamydomonas reinhardtii
Database: MapMan bin assignment (PLAZA 5.0)
Identifier: 22.2.3.1.5
Parent bin: Vesicle trafficking > Golgi-ER retrograde trafficking > vesicle tethering > COG tethering complex

Genes assigned to this bin (1):
- CHLRE_17g721900v5 (uncharacterized protein)
